L-lysine degradation via saccharopine pathway in Scaptodrosophila lebanonensis

Class: Amino-acid degradation. Proteins placed by automatic annotation (unreviewed entries).

Sub-pathway: glutaryl-CoA from L-lysine
Step 1 of 6: saccharopine dehydrogenase (NADP(+), L-lysine-forming) (EC 1.5.1.8); saccharopine dehydrogenase (NAD(+), L-glutamate-forming) (EC 1.5.1.9). Genes: LOC115631210 (A0A6J2U728)
  L-saccharopine + NADP(+) + H2O = L-lysine + 2-oxoglutarate + NADPH + H(+) [RHEA:19373]
  L-saccharopine + NAD(+) + H2O = (S)-2-amino-6-oxohexanoate + L-glutamate + NADH + H(+) [RHEA:24520]

Not placed at a step:
Other members. Genes: LOC115623552 (A0A6J2TFB3)
